Organism: Flavobacterium supellecticarium. Proteins placed by automatic annotation (unreviewed entries).

Other members. Genes: E6C50_16310 (A0A4V3W7K4)

Pathway: UDP-alpha-D-xylose biosynthesis (nucleotide-sugar biosynthesis) in Flavobacterium supellecticarium.
